Polypeptide chain elongation in Sphaerosporella brunnea

Class: Protein biosynthesis. Proteins placed by automatic annotation (unreviewed entries).

Member. Genes: FN846DRAFT_234759 (A0A5J5EPL3)
  ATP + H2O = ADP + phosphate + H(+) [RHEA:13065]
Other members. Genes: MEF1 (FN846DRAFT_985054, A0A5J5ETW3)
